# Vesicle trafficking > post-Golgi trafficking > vesicle tethering > GARP/EARP complexes > component VPS52/POK

Organism: Glycine max
Source: MapMan bin assignment (PLAZA 5.0)

Genes assigned to this bin (2):
- LOC100810735 (vacuolar protein sorting-associated protein 52 A)
- LOC100817329 (vacuolar protein sorting-associated protein 52 A)

Identifier: 22.3.4.8.2
Parent bin: Vesicle trafficking > post-Golgi trafficking > vesicle tethering > GARP/EARP complexes
